EMBL GEMs Petrimonas mucosa: Nucleotide Salvage Pathway
Organism: Petrimonas mucosa
92 reactions and 40 genes.
The model file names no subsystems; reactions are grouped by the subsystem or pathway that their identifiers have in BiGG, VMH, KEGG or MetaCyc, so a group may be only a fragment of its pathway.

- AMP + ATP ⇌ 2 ADP in the cytosol. Adenylate kinase (EC 2.7.4.3), encoded by WP_071136021.1.
- AMP + GTP ⇌ ADP + GDP in the cytosol. Adentylate kinase (GTP) (EC 2.7.4.4), encoded by WP_071136021.1 or WP_071137107.1.
- AMP + H2O → Adenine + Alpha-D-Ribose 5-phosphate in the cytosol. AMP nucleosidase (EC 3.2.2.4), encoded by WP_071138277.1.
- Adenine + 5-Phospho-alpha-D-ribose 1-diphosphate → AMP + Diphosphate in the cytosol. Adenine phosphoribosyltransferase (EC 2.4.2.8), encoded by WP_071135839.1.
- Adenosine + Phosphate ⇌ Adenine + Alpha-D-Ribose 1-phosphate in the cytosol. Purine-nucleoside phosphorylase (Adenosine) (EC 2.4.2.1), encoded by WP_071136436.1.
- Deoxyadenosine + Phosphate ⇌ 2-Deoxy-D-ribose 1-phosphate + Adenine in the cytosol. Purine-nucleoside phosphorylase (Deoxyadenosine) (EC 2.4.2.1), encoded by WP_071136436.1.
- Deoxyuridine + Phosphate ⇌ 2-Deoxy-D-ribose 1-phosphate + Uracil in the cytosol. Deoxyuridine phosphorylase (EC 2.4.2.4), encoded by WP_071136436.1.
- Deoxyguanosine + Phosphate ⇌ 2-Deoxy-D-ribose 1-phosphate + Guanine in the cytosol. Purine-nucleoside phosphorylase (Deoxyguanosine) (EC 2.4.2.4), encoded by WP_071136436.1.
- Deoxyinosine + Phosphate ⇌ 2-Deoxy-D-ribose 1-phosphate + Hypoxanthine in the cytosol. Purine-nucleoside phosphorylase (Deoxyinosine) (EC 2.4.2.4), encoded by WP_071136436.1.
- Hypoxanthine + 5-Phospho-alpha-D-ribose 1-diphosphate → IMP + Diphosphate in the cytosol. Hypoxanthine phosphoribosyltransferase (Hypoxanthine) (EC 2.4.2.8), encoded by WP_071137663.1 or WP_071137965.1.
- H2O + IMP → Inosine + Phosphate in the cytosol. 5'-nucleotidase (IMP) (EC 3.1.3.5), encoded by WP_071138171.1.
- Inosine + Phosphate ⇌ Hypoxanthine + Alpha-D-Ribose 1-phosphate in the cytosol. Purine-nucleoside phosphorylase (Inosine) (EC 2.4.2.15), encoded by WP_071136436.1.
- Guanosine + Phosphate ⇌ Guanine + Alpha-D-Ribose 1-phosphate in the cytosol. Purine-nucleoside phosphorylase (Guanosine) (EC 2.4.2.15), encoded by WP_071136436.1.
- Guanine + 5-Phospho-alpha-D-ribose 1-diphosphate → GMP + Diphosphate in the cytosol. Guanine phosphoribosyltransferase (EC 2.4.2.8), encoded by WP_071135839.1 or WP_071137663.1.
- ATP + GMP ⇌ ADP + GDP in the cytosol. Guanylate kinase (GMP:ATP) (EC 2.7.4.8), encoded by WP_071137107.1.
- GMP + H2O → Guanosine + Phosphate in the cytosol. 5'-nucleotidase (GMP) (EC 3.1.3.5), encoded by WP_071137032.1 or WP_071138171.1.
- Phosphate + Xanthosine ⇌ Alpha-D-Ribose 1-phosphate + Xanthine in the cytosol. Purine-nucleoside phosphorylase (Xanthosine) (EC 2.4.2.1), encoded by WP_071136436.1.
- Phosphate + Uridine ⇌ Alpha-D-Ribose 1-phosphate + Uracil in the cytosol. Pyrimidine-nucleoside phosphorylase (uracil) (EC 2.4.2.3), encoded by WP_071136132.1.
- 5-Phospho-alpha-D-ribose 1-diphosphate + Uracil → Diphosphate + UMP in the cytosol. Uracil phosphoribosyltransferase (EC 2.4.2.9), encoded by WP_071138137.1.
- H2O + UMP → Phosphate + Uridine in the cytosol. 5'-nucleotidase (UMP) (EC 3.1.3.5), encoded by WP_071137032.1 or WP_071137682.1 or WP_071138171.1.
- ATP + Uridine → ADP + H+ + UMP in the cytosol. Uridine kinase  ATPUridine (EC 2.7.1.48), encoded by WP_071137091.1 or WP_071137285.1.
- ATP + UMP ⇌ ADP + UDP in the cytosol. UMP kinase (EC 2.7.4.4), encoded by WP_071136365.1 or WP_071136457.1.
- GTP + Uridine → GDP + H+ + UMP in the cytosol. Uridine kinase (GTP:Uridine) (EC 2.7.1.48), encoded by WP_071137091.1 or WP_071137285.1.
- 5-Phospho-alpha-D-ribose 1-diphosphate + Xanthine → Diphosphate + Xanthosine 5'-phosphate in the cytosol. Xanthine phosphoribosyltransferase (EC 2.4.2.8), encoded by WP_071137663.1.
- H2O + Xanthosine 5'-phosphate → Phosphate + Xanthosine in the cytosol. 5'-nucleotidase (XMP) (EC 3.1.3.5), encoded by WP_071137032.1 or WP_071138171.1.
- 2 ATP + H+ → P1,P4-Bis(5'-adenosyl) tetraphosphate + Diphosphate in the cytosol. Ap4A synthetase (EC 2.7.7), encoded by WP_071136304.1.
- P1,P4-Bis(5'-adenosyl) tetraphosphate + H2O → 2 ADP + 2 H+ in the cytosol. Ap4A hydrolase (EC 3.6.1.41), no gene assigned.
- ATP + H+ + H2O → ITP + Ammonium in the cytosol. ATP amine hydrolysis (spontaneous) (EC 3.5.4.18), spontaneous (no gene).
- AMP + ITP ⇌ ADP + IDP in the cytosol. Adentylate kinase (ITP), encoded by WP_071136021.1.
- H2O + ITP → H+ + IDP + Phosphate in the cytosol. Nucleoside-triphosphatase (ITP) (EC 3.6.1.5), encoded by WP_071136367.1.
- H2O + ITP → H+ + IMP + Diphosphate in the cytosol. Nucleoside triphosphate pyrophosphorylase (itp) (EC 3.6.1.8), encoded by WP_071135982.1 or WP_071137055.1.
- Cytosine + H+ + H2O → Ammonium + Uracil in the cytosol. Cytosine deaminase (EC 3.5.4.1), encoded by WP_071136361.1.
- ATP + CMP ⇌ ADP + CDP in the cytosol. Cytidylate kinase (CMP) (EC 2.7.4.25), encoded by WP_071136457.1.
- ATP + CDP ⇌ ADP + CTP in the cytosol. Nucleoside-diphosphate kinase (ATP:CDP) (EC 2.7.4.6), encoded by WP_071138375.1.
- CTP + H2O → CDP + H+ + Phosphate in the cytosol. Nucleoside-triphosphatase (CTP) (EC 3.6.1.5), encoded by WP_071136367.1.
- CDP + Reduced thioredoxin → DCDP + H2O + Oxidized thioredoxin in the cytosol. Ribonucleoside-diphosphate reductase (CDP) (EC 1.17.4.1), encoded by WP_071135669.1 or WP_071137020.1.
- ATP + DCMP ⇌ ADP + DCDP in the cytosol. Cytidylate kinase (dCMP) (EC 2.7.4.25), encoded by WP_071136457.1.
- ATP + DCDP ⇌ ADP + DCTP in the cytosol. Nucleoside-diphosphate kinase (ATP:dCDP) (EC 2.7.4.6), encoded by WP_071138375.1.
- DCTP + H2O → DCMP + H+ + Diphosphate in the cytosol. Nucleoside triphosphate pyrophosphorylase (dctp) (EC 3.6.1.65), encoded by WP_071137055.1.
- DCMP + H2O → Deoxycytidine + Phosphate in the cytosol. 5'-nucleotidase (dCMP) (EC 3.1.3.89), encoded by WP_071137032.1 or WP_071138171.1.
- Deoxycytidine + H+ + H2O → Deoxyuridine + Ammonium in the cytosol. Deoxycytidine deaminase (EC 3.5.4.5), encoded by WP_071136684.1.
- ATP + Deoxyuridine → ADP + DUMP + H+ in the cytosol. Deoxyuridine kinase (ATP:Deoxyuridine) (EC 2.7.1.21), encoded by WP_071137563.1.
- DUMP + H2O → Deoxyuridine + Phosphate in the cytosol. 5'-nucleotidase (dUMP) (EC 3.1.3.89), encoded by WP_071137032.1 or WP_071137682.1 or WP_071138171.1.
- DUMP + 5,10-Methylenetetrahydrofolate → 7,8-Dihydrofolate + DTMP in the cytosol. Thymidylate synthase (EC 2.1.1.45), encoded by WP_071137073.1.
- ATP + DTMP ⇌ ADP + DTDP in the cytosol. DTMP kinase (EC 2.7.4.9), no gene assigned.
- ATP + DTDP ⇌ ADP + DTTP in the cytosol. Nucleoside-diphosphate kinase (ATP:dTDP) (EC 2.7.4.6), encoded by WP_071138375.1.
- DTTP + H2O → DTMP + H+ + Diphosphate in the cytosol. Nucleoside triphosphate pyrophosphorylase (dttp) (EC 3.6.1.19), encoded by WP_071137055.1.
- DTMP + H2O → Phosphate + Thymidine in the cytosol. 5'-nucleotidase (dTMP) (EC 3.1.3.89), encoded by WP_071137032.1 or WP_071137682.1 or WP_071138171.1.
- ATP + Thymidine → ADP + DTMP + H+ in the cytosol. Thymidine kinase (ATP:thymidine) (EC 2.7.1.21), encoded by WP_071137563.1.
- ATP + DUMP ⇌ ADP + DUDP in the cytosol. Uridylate kinase (dUMP) (EC 2.7.4.9), encoded by WP_071136457.1.
- ATP + DUDP ⇌ ADP + DUTP in the cytosol. Nucleoside-diphosphate kinase (ATP:dUDP) (EC 2.7.4.6), encoded by WP_071138375.1.
- DUTP + H2O → DUMP + H+ + Diphosphate in the cytosol. DUTP diphosphatase (EC 3.6.1.23), encoded by WP_071136125.1 or WP_071137055.1.
- CTP + H2O → CMP + H+ + Diphosphate in the cytosol. Nucleoside triphosphate pyrophosphorylase (ctp) (EC 3.6.1.8), encoded by WP_071137055.1.
- CTP + Reduced thioredoxin → DCTP + H2O + Oxidized thioredoxin in the cytosol. Ribonucleoside triphosphate reductase  CTP (EC 1.17.4.2), encoded by WP_071136869.1.
- 2 GTP → 2 Diphosphate + Cyclic diguanosine monophosphate in the cytosol. Diguanylate cyclase, encoded by WP_071137105.1 or WP_071137783.1 or WP_071138002.1 or WP_071138013.1 or WP_071138133.1.
- GTP + 2 H2O → GMP + 2 H+ + 2 Phosphate in the cytosol. GTP diphosphohydrolase (EC 3.6.1.5), encoded by WP_071136756.1.
- GTP + H+ + H2O → Ammonium + XTP in the cytosol. GTP amine hydrolysis (spontaneous), spontaneous (no gene).
- H2O + XTP → H+ + Diphosphate + Xanthosine 5'-phosphate in the cytosol. Nucleoside triphosphate pyrophosphorylase (xtp) (EC 3.6.1.66), encoded by WP_071135982.1.
- H2O + 5-Phosphoguanylyl(3->5)guanosine → 2 GMP + H+ in the cytosol. Linear diguanylate phosphodiesterase, no gene assigned.
- ATP + GDP ⇌ ADP + GTP in the cytosol. Nucleoside-diphosphate kinase (ATP:GDP) (EC 2.7.4.6), encoded by WP_071138375.1.
- ATP + UDP ⇌ ADP + UTP in the cytosol. Nucleoside-diphosphate kinase (ATP:UDP) (EC 2.7.4.6), encoded by WP_071138375.1.
- H2O + UTP → H+ + Diphosphate + UMP in the cytosol. Nucleoside triphosphate pyrophosphorylase (utp) (EC 3.6.1.8), encoded by WP_071137055.1.
- Reduced thioredoxin + UTP → DUTP + H2O + Oxidized thioredoxin in the cytosol. Ribonucleoside triphosphate reductase  UTP (EC 1.17.4.2), encoded by WP_071136869.1.
- ATP + H+ + Nicotinate D-ribonucleotide ⇌ Deamino-NAD+ + Diphosphate in the cytosol. Nicotinate-nucleotide adenylyltransferase (EC 2.7.7.18), encoded by WP_071137023.1.
- CMP + H2O → Cytidine + Phosphate in the cytosol. 5'-nucleotidase (CMP) (EC 3.1.3.91), encoded by WP_071137032.1 or WP_071138171.1.
- Cytidine + H+ + H2O → Ammonium + Uridine in the cytosol. Cytidine deaminase (EC 3.5.4.5), encoded by WP_071136684.1.
- ATP + Cytidine → ADP + CMP + H+ in the cytosol. ATP:cytidine 5'-phosphotransferase (EC 2.7.1.48), encoded by WP_071137091.1.
- Cytidine + GTP → CMP + GDP + H+ in the cytosol. Cytidine kinase (GTP) (EC 2.7.1.48), encoded by WP_071137091.1 or WP_071137285.1.
- AMP + H2O → Adenosine + Phosphate in the cytosol. 5'-nucleotidase (AMP) (EC 3.1.3.5), encoded by WP_071137032.1 or WP_071138171.1.
- Adenosine + H+ + H2O → Inosine + Ammonium in the cytosol. Adenosine deaminase (EC 3.5.4.4), encoded by WP_071135722.1.
- Adenosine + ATP → ADP + AMP + H+ in the cytosol. Adenosine kinase (EC 2.7.1.74), encoded by WP_071136021.1.
- GTP + H2O → GDP + H+ + Phosphate in the cytosol. Nucleoside-triphosphatase (GTP) (EC 3.6.5.6), encoded by WP_071136367.1.
- GTP + H2O → GMP + H+ + Diphosphate in the cytosol. Nucleoside triphosphate pyrophosphorylase (gtp) (EC 3.6.1.8), encoded by WP_071137055.1 or WP_071137519.1.
- ATP + H2O → AMP + H+ + Diphosphate in the cytosol. Nucleoside triphosphate pyrophosphorylase (atp) (EC 3.6.1.8), encoded by WP_071137055.1.
- ADP + Reduced thioredoxin → DADP + H2O + Oxidized thioredoxin in the cytosol. Ribonucleoside-diphosphate reductase (ADP) (EC 1.17.4.1), encoded by WP_071135669.1 or WP_071137020.1.
- ATP + DAMP ⇌ ADP + DADP in the cytosol. Deoxyadenylate kinase (EC 2.7.4.3), encoded by WP_071136021.1 or WP_071137136.1.
- ATP + DADP ⇌ ADP + DATP in the cytosol. Nucleoside-diphosphate kinase (ATP:dADP) (EC 2.7.4.6), encoded by WP_071138375.1.
- DATP + H+ + H2O → DITP + Ammonium in the cytosol. DATP amine hydrolysis (spontaneous), spontaneous (no gene).
- DITP + H2O → DIMP + H+ + Diphosphate in the cytosol. Nucleoside triphosphate pyrophosphorylase (ditp) (EC 3.6.1.66), encoded by WP_071135982.1 or WP_071137055.1.
- DIMP + H2O → Deoxyinosine + Phosphate in the cytosol. 5'-nucleotidase (dIMP), no gene assigned.
- DATP + H2O → DAMP + H+ + Diphosphate in the cytosol. Nucleoside triphosphate pyrophosphorylase (datp) (EC 3.6.1.19), encoded by WP_071137055.1.
- DAMP + H2O → Deoxyadenosine + Phosphate in the cytosol. 5'-nucleotidase (dAMP) (EC 3.1.3.89), encoded by WP_071137032.1 or WP_071138171.1.
- Deoxyadenosine + H+ + H2O → Deoxyinosine + Ammonium in the cytosol. Deoxyadenosine deaminase (EC 3.5.4.4), encoded by WP_071135722.1.
- GDP + Reduced thioredoxin → DGDP + H2O + Oxidized thioredoxin in the cytosol. Ribonucleoside-diphosphate reductase (GDP) (EC 1.17.4.1), encoded by WP_071135669.1 or WP_071137020.1.
- ATP + DGMP ⇌ ADP + DGDP in the cytosol. Deoxyguanylate kinase (dGMP:ATP) (EC 2.7.4.8), encoded by WP_071137107.1.
- ATP + DGDP ⇌ ADP + DGTP in the cytosol. Nucleoside-diphosphate kinase (ATP:dGDP) (EC 2.7.4.6), encoded by WP_071138375.1.
- DGTP + H2O → DGMP + H+ + Diphosphate in the cytosol. Nucleoside triphosphate pyrophosphorylase (dgtp) (EC 3.6.1.19), encoded by WP_071137055.1 or WP_071137519.1.
- DGMP + H2O → Deoxyguanosine + Phosphate in the cytosol. 5'-nucleotidase (dGMP) (EC 3.1.3.89), encoded by WP_071137032.1 or WP_071138171.1.
- DGTP + H2O → Deoxyguanosine + Inorganic triphosphate in the cytosol. Nucleoside triphosphate tripolyhydrolase (EC 3.1.5.1), encoded by WP_071136106.1.
- Reduced thioredoxin + UDP → DUDP + H2O + Oxidized thioredoxin in the cytosol. Ribonucleoside-diphosphate reductase (UDP) (EC 1.17.4.1), encoded by WP_071135669.1 or WP_071137020.1.
- ATP + Reduced thioredoxin → DATP + H2O + Oxidized thioredoxin in the cytosol. Ribonucleoside triphosphate reductase  ATP (EC 1.17.4.2), encoded by WP_071136869.1.
- GTP + Reduced thioredoxin → DGTP + H2O + Oxidized thioredoxin in the cytosol. Ribonucleoside triphosphate reductase  GTP (EC 1.17.4.2), encoded by WP_071136869.1.

Genes: WP_071135722.1, WP_071136021.1, WP_071137107.1, WP_071135839.1, WP_071138277.1, WP_071136304.1, WP_071136361.1, WP_071136684.1, WP_071137091.1, WP_071137285.1, WP_071136457.1, WP_071137136.1, WP_071137105.1, WP_071137783.1, WP_071138002.1, WP_071138013.1, WP_071138133.1, WP_071137563.1, WP_071136436.1, WP_071136125.1, WP_071137055.1, WP_071136756.1, WP_071137663.1, WP_071137965.1, WP_071138375.1, WP_071137023.1, WP_071137032.1, WP_071137682.1, WP_071138171.1, WP_071136367.1, WP_071137519.1, WP_071135982.1, WP_071136106.1, WP_071136132.1, WP_071135669.1, WP_071137020.1, WP_071136869.1, WP_071137073.1, WP_071136365.1, WP_071138137.1